# Protein homeostasis > proteolysis > metallopeptidase activities > carboxypeptidase activities

Organism: Elaeis guineensis
Source: MapMan bin assignment (PLAZA 5.0)

Protein homeostasis > proteolysis > metallopeptidase activities > carboxypeptidase activities > M14-class carboxypeptidase (1):
p5.00_sc00014_p0159

Protein homeostasis > proteolysis > metallopeptidase activities > carboxypeptidase activities > M14-class carboxypeptidase (SOL) (2):
- p5.00_sc00104_p0063
- p5.00_sc00104_p0062

Protein homeostasis > proteolysis > metallopeptidase activities > carboxypeptidase activities > M28-class carboxypeptidase (5):
- p5.00_sc00059_p0024
- p5.00_sc00129_p0027
- p5.00_sc00562_p0005
- p5.00_sc00078_p0017
- p5.00_sc00059_p0022

Identifier: 19.4.5.7
Parent bin: Protein homeostasis > proteolysis > metallopeptidase activities
Child terms with annotated genes: Protein homeostasis > proteolysis > metallopeptidase activities > carboxypeptidase activities > M14-class carboxypeptidase (1); Protein homeostasis > proteolysis > metallopeptidase activities > carboxypeptidase activities > M14-class carboxypeptidase (SOL) (2); Protein homeostasis > proteolysis > metallopeptidase activities > carboxypeptidase activities > M28-class carboxypeptidase (5)
